Pathway: Pyrimidine metabolism - Flavobacterium endoglycinae
KEGG pathway fen00240
Organism: Flavobacterium endoglycinae (Prokaryotes > Bacteria > Bacteroidota > Flavobacterium)
Projected from a reference pathway through KEGG orthologs, so not all of it need apply to this organism.
Class: Metabolism > Nucleotide metabolism

## Pyrimidine ribonucleotide biosynthesis, UMP => UDP/UTP,CDP/CTP (module M00052, complete in this genome)
Step 1: UMP <=> UDP. ATP + UMP <=> ADP + UDP (R00158, EC 2.7.4.22). Catalysed by uridylate kinase: J0383_13165.
Step 2: UDP <=> UTP. ATP + UDP <=> ADP + UTP (R00156, EC 2.7.4.6). Catalysed by nucleoside-diphosphate kinase: J0383_16365.
Step 3: UTP => CTP. ATP + UTP + Ammonia <=> ADP + Orthophosphate + CTP (R00571, EC 6.3.4.2). Catalysed by CTP synthase: J0383_03430. Alternatively: ATP + UTP + L-Glutamine + H2O <=> ADP + Orthophosphate + CTP + L-Glutamate (R00573, EC 6.3.4.2). Catalysed by CTP synthase: J0383_03430.
Step 4: CTP <=> CDP. ATP + CDP <=> ADP + CTP (R00570, EC 2.7.4.6). Catalysed by nucleoside-diphosphate kinase: J0383_16365.

## Deoxyribonucleotide biosynthesis, ADP/GDP/CDP/UDP => dATP/dGTP/dCTP/dUTP (module M00053, complete in this genome)
Step 1: ADP => dADP. dADP + Thioredoxin disulfide + H2O <=> Thioredoxin + ADP (R02017, EC 1.17.4.1). Catalysed by ribonucleoside-diphosphate reductase alpha chain: J0383_13415, J0383_21145; ribonucleoside-diphosphate reductase beta chain: J0383_13410, J0383_21140.
Step 2: dADP => dATP. ATP + dADP <=> ADP + dATP (R01137, EC 2.7.4.6). Catalysed by nucleoside-diphosphate kinase: J0383_16365.
Step 3: New starting compound: GDP => dGDP. dGDP + Thioredoxin disulfide + H2O <=> GDP + Thioredoxin (R02019, EC 1.17.4.1). Catalysed by ribonucleoside-diphosphate reductase alpha chain: J0383_13415, J0383_21145; ribonucleoside-diphosphate reductase beta chain: J0383_13410, J0383_21140.
Step 4: dGDP => dGTP. ATP + dGDP <=> ADP + dGTP (R01857, EC 2.7.4.6). Catalysed by nucleoside-diphosphate kinase: J0383_16365.
Step 5: New starting compound: CDP => dCDP. dCDP + Thioredoxin disulfide + H2O <=> Thioredoxin + CDP (R02024, EC 1.17.4.1). Catalysed by ribonucleoside-diphosphate reductase alpha chain: J0383_13415, J0383_21145; ribonucleoside-diphosphate reductase beta chain: J0383_13410, J0383_21140.
Step 6: dCDP <=> dCTP. ATP + dCDP <=> ADP + dCTP (R02326, EC 2.7.4.6). Catalysed by nucleoside-diphosphate kinase: J0383_16365.
Step 7: New starting compound: UDP => dUDP. dUDP + Thioredoxin disulfide + H2O <=> Thioredoxin + UDP (R02018, EC 1.17.4.1). Catalysed by ribonucleoside-diphosphate reductase alpha chain: J0383_13415, J0383_21145; ribonucleoside-diphosphate reductase beta chain: J0383_13410, J0383_21140.
Step 8: dUDP <=> dUTP. ATP + dUDP <=> ADP + dUTP (R02331, EC 2.7.4.6). Catalysed by nucleoside-diphosphate kinase: J0383_16365.

## De novo pyrimidine biosynthesis, glutamine (+ PRPP) => UMP (module M00051, partly present)
Step 1: L-Glutamine => Carbamoyl phosphate. 2 ATP + L-Glutamine + HCO3- + H2O <=> 2 ADP + Orthophosphate + L-Glutamate + Carbamoyl phosphate (R00575, EC 6.3.5.5). Catalysed by carbamoyl-phosphate synthase large subunit: carB (J0383_15475); carbamoyl-phosphate synthase small subunit: carA (J0383_14145).
Step 2: Carbamoyl phosphate => N-Carbamoyl-L-aspartate. Carbamoyl phosphate + L-Aspartate <=> Orthophosphate + N-Carbamoyl-L-aspartate (R01397, EC 2.1.3.2). Catalysed by aspartate carbamoyltransferase catalytic subunit: J0383_18630.
Step 3: N-Carbamoyl-L-aspartate <=> (S)-Dihydroorotate. (S)-Dihydroorotate + H2O <=> N-Carbamoyl-L-aspartate (R01993, EC 3.5.2.3). Catalysed by dihydroorotase: J0383_03110, J0383_13255.
Step 4: (S)-Dihydroorotate <=> Orotate. (S)-Dihydroorotate + Quinone <=> Orotate + Hydroquinone (R01868, EC 1.3.5.2). Catalysed by dihydroorotate dehydrogenase: J0383_04190.
Step 5: Orotate + 5-Phospho-alpha-D-ribose 1-diphosphate <=> Orotidine 5'-phosphate. Orotidine 5'-phosphate + Diphosphate <=> Orotate + 5-Phospho-alpha-D-ribose 1-diphosphate (R01870, EC 2.4.2.10). Catalysed by orotate phosphoribosyltransferase: J0383_02360.
Step 6: Orotidine 5'-phosphate => UMP. Orotidine 5'-phosphate <=> UMP + CO2 (R00965, EC 4.1.1.23). Catalysed by orotidine-5'-phosphate decarboxylase: pyrF (J0383_03715).

## Pyrimidine deoxyribonucleotide biosynthesis, UDP => dTTP (module M00938, partly present)
Step 1: UDP => dUDP. Reaction R02018 (J0383_13415, J0383_21145, J0383_13410, J0383_21140), as in step 7 of module M00053.
Step 2: dUDP <=> dUTP. Reaction R02331 (J0383_16365), as in step 8 of module M00053.
Step 3: dUTP => dUMP. dUTP + H2O <=> dUMP + Diphosphate (R02100, EC 3.6.1.23). Catalysed by dUTP diphosphatase: dut (J0383_10875).
Step 4: dUMP => dTMP. dUMP + 5,10-Methylenetetrahydrofolate <=> Dihydrofolate + dTMP (R02101, EC 2.1.1.45). Catalysed by thymidylate synthase: J0383_07735, J0383_08545.
Step 5: dTMP => dTDP. Reaction R02094. No gene is listed for this step.
Step 6: dTDP <=> dTTP. ATP + dTDP <=> ADP + dTTP (R02093, EC 2.7.4.6). Catalysed by nucleoside-diphosphate kinase: J0383_16365.

## Further reactions
* Uracil => UMP. UMP + Diphosphate <=> Uracil + 5-Phospho-alpha-D-ribose 1-diphosphate (R00966, EC 2.4.2.9). Catalysed by uracil phosphoribosyltransferase: upp (J0383_10970); pyrimidine operon attenuation protein / uracil phosphoribosyltransferase: J0383_15710, pyrR (J0383_18625).
* UMP => Uridine. UMP + H2O <=> Uridine + Orthophosphate (R00963, EC 3.1.3.5). Catalysed by 5'-nucleotidase: J0383_01565; 5'/3'-nucleotidase: surE (J0383_08760).
* Uridine => UMP. ATP + Uridine <=> ADP + UMP (R00964, EC 2.7.1.48). Catalysed by uridine kinase: udk (J0383_15925).
* Uridine => UMP. UTP + Uridine <=> UDP + UMP (R00967). Catalysed by uridine kinase: udk.
* Uridine => UMP. GTP + Uridine <=> GDP + UMP (R00968, EC 2.7.1.48). Catalysed by uridine kinase: udk.
* Uridine => UMP. ITP + Uridine <=> IDP + UMP (R00970). Catalysed by uridine kinase: udk.
* Uridine <=> Uracil. Uridine + Orthophosphate <=> Uracil + alpha-D-Ribose 1-phosphate (R01876, EC 2.4.2.3). Catalysed by uridine phosphorylase: J0383_22925.
* Uridine => UMP. dGTP + Uridine <=> dGDP + UMP (R01880). Catalysed by uridine kinase: udk.
* Uridine => UMP. dTTP + Uridine <=> dTDP + UMP (R02097). Catalysed by uridine kinase: udk.
* Uridine => UMP. dCTP + Uridine <=> dCDP + UMP (R02327). Catalysed by uridine kinase: udk.
* Uridine => UMP. dUTP + Uridine <=> dUDP + UMP (R02332). Catalysed by uridine kinase: udk.
* dUMP => Deoxyuridine. dUMP + H2O <=> Deoxyuridine + Orthophosphate (R02102, EC 3.1.3.5). Catalysed by 5'-nucleotidase: J0383_01565; 5'/3'-nucleotidase: surE.
* Deoxyuridine => dUMP. ATP + Deoxyuridine <=> ADP + dUMP (R02099, EC 2.7.1.21). Catalysed by thymidine kinase: J0383_13110.
* Deoxyuridine <=> Uracil. Deoxyuridine + Orthophosphate <=> Uracil + 2-Deoxy-D-ribose 1-phosphate (R02484, EC 2.4.2.3). Catalysed by uridine phosphorylase: J0383_22925.
* dTMP => Thymidine. dTMP + H2O <=> Thymidine + Orthophosphate (R01569, EC 3.1.3.5). Catalysed by 5'-nucleotidase: J0383_01565; 5'/3'-nucleotidase: surE.
* Thymidine => dTMP. ATP + Thymidine <=> ADP + dTMP (R01567, EC 2.7.1.21). Catalysed by thymidine kinase: J0383_13110.
* dTTP => dTMP. dTTP + H2O <=> dTMP + Diphosphate (R11323, EC 3.6.1.-). Catalysed by nucleoside triphosphate pyrophosphatase: maf (J0383_22535).
* UTP => UMP. UTP + H2O <=> UMP + Diphosphate (R00662, EC 3.6.1.-). Catalysed by nucleoside triphosphate pyrophosphatase: maf.
* CTP => CMP. CTP + H2O <=> CMP + Diphosphate (R00515, EC 3.6.1.-). Catalysed by nucleoside triphosphate pyrophosphatase: maf.
* Cytidine => CMP. ATP + Cytidine <=> ADP + CMP (R00513, EC 2.7.1.48). Catalysed by uridine kinase: udk.
* CMP => Cytidine. CMP + H2O <=> Cytidine + Orthophosphate (R00511, EC 3.1.3.5). Catalysed by 5'-nucleotidase: J0383_01565; 5'/3'-nucleotidase: surE.
* Cytidine => CMP. UTP + Cytidine <=> UDP + CMP (R00516). Catalysed by uridine kinase: udk.
* CMP <=> CDP. ATP + CMP <=> ADP + CDP (R00512, EC 2.7.4.25). Catalysed by CMP/dCMP kinase: J0383_22395.
* dCMP => dUMP. dCMP + H2O <=> dUMP + Ammonia (R01663, EC 3.5.4.12). Catalysed by dCMP deaminase: J0383_13370.
* dCMP => Deoxycytidine. dCMP + H2O <=> Deoxycytidine + Orthophosphate (R01664, EC 3.1.3.5). Catalysed by 5'-nucleotidase: J0383_01565; 5'/3'-nucleotidase: surE.
* Deoxycytidine => dCMP. ATP + Deoxycytidine <=> ADP + dCMP (R01666, EC 2.7.1.74). Catalysed by deoxyadenosine/deoxycytidine kinase: J0383_08495.
* dCMP <=> dCDP. ATP + dCMP <=> ADP + dCDP (R01665, EC 2.7.4.25). Catalysed by CMP/dCMP kinase: J0383_22395.
* 2'-Deoxy-5-hydroxymethylcytidine-5'-diphosphate => 2'-Deoxy-5-hydroxymethylcytidine-5'-triphosphate. 2'-Deoxy-5-hydroxymethylcytidine-5'-diphosphate + ATP <=> 2'-Deoxy-5-hydroxymethylcytidine-5'-triphosphate + ADP (R00139, EC 2.7.4.6). Catalysed by nucleoside-diphosphate kinase: J0383_16365.
* Deoxycytidine => Deoxyuridine. Deoxycytidine + H2O <=> Deoxyuridine + Ammonia (R02485, EC 3.5.4.5). Catalysed by cytidine deaminase: cdd (J0383_08120).
* Cytidine => CMP. GTP + Cytidine <=> GDP + CMP (R00517, EC 2.7.1.48). Catalysed by uridine kinase: udk.
* Cytidine => CMP. dATP + Cytidine <=> dADP + CMP (R01548). Catalysed by uridine kinase: udk.
* Cytidine => Uridine. Cytidine + H2O <=> Uridine + Ammonia (R01878, EC 3.5.4.5). Catalysed by cytidine deaminase: cdd.
* Cytidine => CMP. dGTP + Cytidine <=> dGDP + CMP (R02091). Catalysed by uridine kinase: udk.
* Cytidine => CMP. dCTP + Cytidine <=> dCDP + CMP (R02371). Catalysed by uridine kinase: udk.
* Cytidine => CMP. dUTP + Cytidine <=> dUDP + CMP (R02372). Catalysed by uridine kinase: udk.
* 3'-UMP => Uridine. 3'-UMP + H2O <=> Uridine + Orthophosphate (R01877, EC 3.1.3.6). Catalysed by 5'/3'-nucleotidase: surE.
* 3'-CMP => Cytidine. 3'-CMP + H2O <=> Cytidine + Orthophosphate (R02370, EC 3.1.3.6). Catalysed by 5'/3'-nucleotidase: surE.

## Modules complete in this genome
* Pyrimidine ribonucleotide biosynthesis, UMP => UDP/UTP,CDP/CTP (M00052)
* Deoxyribonucleotide biosynthesis, ADP/GDP/CDP/UDP => dATP/dGTP/dCTP/dUTP (M00053)
